Target: INCA1
Organism: Homo sapiens
Evidence: text mining, prediction, high-throughput screens or automatic expansion of pathway diagrams; not curated as such by hand
Identifier: Q0VD86
Protein name: Protein INCA1

Text-mined or predicted regulation:
1. Transcription factors without a cited paper, each regulates transcription of INCA1: CTCF, ETS1 [PAZAR, DoRothEA confidence D]; STAT1 [HOCOMOCO, JASPAR, PAZAR, DoRothEA confidence C]